L-methionine biosynthesis via de novo pathway in Tepidamorphus gemmatus

Class: Amino-acid biosynthesis. Proteins placed by automatic annotation (unreviewed entries).

Sub-pathway: L-homocysteine from O-succinyl-L-homoserine
Step 1 of 1. Genes: metZ (EDC22_10170, A0A4R3MLA7)
  O-succinyl-L-homoserine + hydrogen sulfide = L-homocysteine + succinate [RHEA:27826]

Sub-pathway: L-homoserine from L-aspartate
Step 1 of 3: aspartate kinase (EC 2.7.2.4). Genes: EDC22_11262 (A0A4R3LYZ3)
  L-aspartate + ATP = 4-phospho-L-aspartate + ADP [RHEA:23776]
Step 2 of 3: aspartate-semialdehyde dehydrogenase (EC 1.2.1.11). Genes: asd (EDC22_11831, A0A4R3LTF2)
  L-aspartate 4-semialdehyde + phosphate + NADP(+) = 4-phospho-L-aspartate + NADPH + H(+) [RHEA:24284]

Sub-pathway: L-methionine from L-homocysteine (MetH route)
Step 1 of 1: methionine synthase (EC 2.1.1.13). Genes: EDC22_10939 (A0A4R3M4U1)
  (6S)-5-methyl-5,6,7,8-tetrahydrofolate + L-homocysteine = (6S)-5,6,7,8-tetrahydrofolate + L-methionine [RHEA:11172]

Sub-pathway: O-acetyl-L-homoserine from L-homoserine
Step 1 of 1: homoserine O-acetyltransferase (EC 2.3.1.31). Genes: metXA (EDC22_103113, A0A4R3ME96)
  L-homoserine + acetyl-CoA = O-acetyl-L-homoserine + CoA [RHEA:13701]

Not placed at a step:
Other members. Genes: EDC22_104213 (A0A4R3MD31)
